# Vitamin B6 metabolism - Thermococcus aggregans
KEGG pathway tagg00750
Organism: Thermococcus aggregans (Prokaryotes > Archaea > Methanobacteriota > Thermococcus)
The steps and any description are KEGG's general ones. This genome's genes are matched to them by orthology.
Only part of this genome's gene assignments is listed here.
Class: Metabolism > Metabolism of cofactors and vitamins

Reactions:
- D-Ribose 5-phosphate + D-Glyceraldehyde 3-phosphate + L-Glutamine => Pyridoxal phosphate. D-Ribose 5-phosphate + D-Glyceraldehyde 3-phosphate + L-Glutamine <=> Pyridoxal phosphate + L-Glutamate + 3 H2O + Orthophosphate (R10089, EC 4.3.3.6). Catalysed by pyridoxal 5'-phosphate synthase pdxS subunit: pdxS (NF865_01790); pyridoxal 5'-phosphate synthase pdxT subunit: pdxT (NF865_01795).

Modules complete in this genome:
- Pyridoxal phosphate biosynthesis, R5P + glyceraldehyde-3P + glutamine => pyridoxal-P (M00916)
